Pathway: Ubiquinone and other terpenoid-quinone biosynthesis - Geothrix oryzae
KEGG pathway gex00130
Organism: Geothrix oryzae (Prokaryotes > Bacteria > Acidobacteriota > Geothrix)
Derived from the reference map by orthology, which does not show that the pathway is active here.
Only part of this genome's gene assignments is listed here.
Class: Metabolism > Metabolism of cofactors and vitamins

Ubiquinone (UQ), also called coenzyme Q, and plastoquinone (PQ) are electron carriers in oxidative phosphorylation and photosynthesis, respectively. The quinoid nucleus of ubiquinone is derived from the shikimate pathway; 4-hydroxybenzoate is directly formed from chorismate in bacteria, while it can be formed from either chorismate or tyrosine in yeast. The following biosynthesis of terpenoid moiety involves reactions of prenylation, decarboxylation, and three hydroxylations alternating with three methylations. The order of these reactions are somewhat different between bacteria and yeast. Phylloquinone (vitamin K1), menaquinone (vitamin K2), and tocopherol (vitamin E) are fat-soluble vitamins. Phylloquinone is a compound present in all photosynthetic plants serving as a cofactor for photosystem I-mediated electron transport. Menaquinone is an obligatory component of the electron-transfer pathway in bacteria.

Menaquinone biosynthesis, modified futalosine pathway (module M00931, partly present)
1) Chorismate => 3-[(1-Carboxyvinyl)oxy]benzoate. Chorismate <=> 3-[(1-Carboxyvinyl)oxy]benzoate + H2O (R10666, EC 4.2.1.151). Catalysed by chorismate dehydratase: mqnA (GETHOR_12210).
2) 3-[(1-Carboxyvinyl)oxy]benzoate => 6-Amino-6-deoxyfutalosine. S-Adenosyl-L-methionine + 3-[(1-Carboxyvinyl)oxy]benzoate + H2O <=> 6-Amino-6-deoxyfutalosine + L-Methionine + HCO3- (R10667, EC 2.5.1.120). Catalysed by aminodeoxyfutalosine synthase: mqnE (GETHOR_16860).
3) 6-Amino-6-deoxyfutalosine => Dehypoxanthine futalosine. Reaction R10668.
4) Dehypoxanthine futalosine => Cyclic dehypoxanthine futalosine. Dehypoxanthine futalosine + S-Adenosyl-L-methionine <=> Cyclic dehypoxanthine futalosine + 5'-Deoxyadenosine + L-Methionine (R08588, EC 1.21.98.1). Catalysed by cyclic dehypoxanthinyl futalosine synthase: mqnC (GETHOR_17530).
5) Cyclic dehypoxanthine futalosine => 1,4-Dihydroxy-6-naphthoate. Cyclic dehypoxanthine futalosine <=> 1,4-Dihydroxy-6-naphthoate + Glycerone (R08589, EC 4.1.99.29). Catalysed by 5,8-dihydroxy-2-naphthoate synthase: mqnD (GETHOR_05930).

Further reactions
- 4-Hydroxybenzoate + all-trans-Polyprenyl diphosphate => 4-Hydroxy-3-polyprenylbenzoate. all-trans-Polyprenyl diphosphate + 4-Hydroxybenzoate <=> 4-Hydroxy-3-polyprenylbenzoate + Diphosphate (R05000, EC 2.5.1.39). Catalysed by 4-hydroxybenzoate polyprenyltransferase: GETHOR_12930.
- 2-Methoxy-6-all-trans-polyprenyl-1,4-benzoquinol => 5-Methoxy-2-methyl-3-(all-trans-polyprenyl)benzene-1,4-diol. S-Adenosyl-L-methionine + 2-Methoxy-6-all-trans-polyprenyl-1,4-benzoquinol <=> S-Adenosyl-L-homocysteine + 5-Methoxy-2-methyl-3-(all-trans-polyprenyl)benzene-1,4-diol (R09737, EC 2.1.1.201). Catalysed by demethylmenaquinone methyltransferase / 2-methoxy-6-polyprenyl-1,4-benzoquinol methylase: ubiE (GETHOR_22400).
- Demethylmenaquinol => Menaquinol. Demethylmenaquinol + S-Adenosyl-L-methionine <=> Menaquinol + S-Adenosyl-L-homocysteine (R09736, EC 2.1.1.163). Catalysed by demethylmenaquinone methyltransferase / 2-methoxy-6-polyprenyl-1,4-benzoquinol methylase: ubiE.
- 4-Hydroxy-3-polyprenylbenzoate => 2-Polyprenylphenol. 2-Polyprenylphenol + CO2 <=> 4-Hydroxy-3-polyprenylbenzoate (R04985, EC 4.1.1.98). Catalysed by 4-hydroxy-3-polyprenylbenzoate decarboxylase: GETHOR_26690; flavin prenyltransferase: ubiX (GETHOR_19540).
- Phylloquinone => Phylloquinol. Phylloquinone + NADH + H+ <=> Phylloquinol + NAD+ (R03816, EC 1.6.5.2). Catalysed by NAD(P)H dehydrogenase (quinone): GETHOR_16260; NAD(P)H dehydrogenase (quinone): GETHOR_22860.
- Menaquinone => Menaquinol. Menaquinone + H+ + NADH <=> Menaquinol + NAD+ (R02964, EC 1.6.5.2). Catalysed by NAD(P)H dehydrogenase (quinone): GETHOR_16260; NAD(P)H dehydrogenase (quinone): GETHOR_22860.
- 3-(4-Hydroxyphenyl)pyruvate => Homogentisate. 3-(4-Hydroxyphenyl)pyruvate + Oxygen <=> Homogentisate + CO2 (R02521, EC 1.13.11.27). Catalysed by 4-hydroxyphenylpyruvate dioxygenase: hppD (GETHOR_24880).
- 2-Polyprenyl-6-methoxy-1,4-benzoquinone + S-Adenosyl-L-methionine <=> 2-Polyprenyl-3-methyl-6-methoxy-1,4-benzoquinone + S-Adenosyl-L-homocysteine (R08774). Catalysed by demethylmenaquinone methyltransferase / 2-methoxy-6-polyprenyl-1,4-benzoquinol methylase: ubiE.
